Organism: Roseococcus suduntuyensis. Proteins placed by automatic annotation (unreviewed entries).

Member: glutathione gamma-glutamate hydrolase (EC 3.4.19.13); gamma-glutamyltransferase (EC 2.3.2.2). Genes: GGQ83_002402 (A0A840ABM4)
  an S-substituted glutathione + H2O = an S-substituted L-cysteinylglycine + L-glutamate [RHEA:59468]
  an N-terminal (5-L-glutamyl)-[peptide] + an alpha-amino acid = 5-L-glutamyl amino acid + an N-terminal L-alpha-aminoacyl-[peptide] [RHEA:23904]
  glutathione + H2O = L-cysteinylglycine + L-glutamate [RHEA:28807]

Pathway: glutathione metabolism (sulfur metabolism) in Roseococcus suduntuyensis.
